One subsystem of 1816684.3 (emmamglass/ProbioticsAndWomensHealth), a genome-scale metabolic model of Corynebacterium pacaense: 13 reactions and 14 genes.
The model file names no subsystems; reactions are grouped by the subsystem or pathway that their identifiers have in BiGG, VMH, KEGG or MetaCyc, so a group may be only a fragment of its pathway.
Gene identifiers with a prefix, such as cef:CE0973, appear to be sequence matches in KEGG and can belong to other species.

- 4--cytidine5-diphospho-2-C-methyl-D-erythritol + ATP <-> 2-phospho-4--cytidine5-diphospho-2-C-methyl-D-erythritol + ADP + H+ in the cytosol. Cdp-Me Kinase (EC 2.7.1.148), encoded by cef:CE0973 or fau:Fraau_0599.
- 2-C-methyl-D-erythritol2-4-cyclodiphosphate + 2 H+ + 2 Reducedferredoxin <-> 1-Hydroxy-2-methyl-2-butenyl 4-diphosphate + H2O + 2 Oxidizedferredoxin in the cytosol. (E)-4-hydroxy-3-methylbut-2-en-1-yl-diphosphate:oxidized ferredoxin (EC 1.17.7.1), encoded by cdx:CDES_09035.
- NADH + H+ + 1-Hydroxy-2-methyl-2-butenyl 4-diphosphate -> H2O + NAD + DMAPP in the cytosol. (E)-4-hydroxy-3-methylbut-2-en-1-yl diphosphate reductase (EC 1.17.1.2), encoded by ccn:H924_04835 or sth:STH1670 or mtho:MOTHE_c13140.
- DMAPP + Isopentenyldiphosphate -> PPi + H+ + Geranyldiphosphate in the cytosol. (2E,6E)-farnesyl diphosphate synthetase (EC 2.5.1.1), encoded by cef:CE0643 or cef:CE2067.
- Geranyldiphosphate + Isopentenyldiphosphate -> Farnesyldiphosphate + PPi + H+ in the cytosol. (2E,6E)-farnesyl diphosphate synthase (EC 2.5.1.10), encoded by cef:CE0643 or cef:CE2067.
- Isopentenyldiphosphate + Farnesyldiphosphate -> Geranylgeranyl diphosphate + PPi + H+ in the cytosol. Trans,Trans-Farnesyl-Diphosphate:Isopentenyl-Diphosphate Farnesyltranstransferase (EC 2.5.1.29), encoded by cef:CE0643 or cef:CE2067.
- 4 Isopentenyldiphosphate + Farnesyldiphosphate -> all-trans-Heptaprenyl diphosphate + 4 PPi + 4 H+ in the cytosol. Heppp Synthase (EC 2.5.1.30), encoded by ccjz:ccrud_02460.
- Isopentenyldiphosphate + Geranyldiphosphate -> (2Z,6E)-Farnesyl diphosphate + PPi + H+ in the cytosol. Z-farnesyl diphosphate synthase (EC 2.5.1.68), encoded by cgb:cg1130.
- Isopentenyldiphosphate <-> DMAPP in the cytosol. Isopentenylpyrophosphate Isomerase (EC 5.3.3.2), encoded by ccn:H924_09710.
- NADPH + H+ + 1-Hydroxy-2-methyl-2-butenyl 4-diphosphate -> H2O + NADP + Isopentenyldiphosphate in the cytosol. (E)-4-hydroxy-3-methylbut-2-en-1-yl diphosphate reductase (EC 1.17.1.2), encoded by ccn:H924_04835 or sth:STH1670 or mtho:MOTHE_c13140.
- 7 Isopentenyldiphosphate + trans,trans,cis-Geranylgeranyl diphosphate -> 7 PPi + 7 H+ + Bactoprenyl diphosphate in the cytosol. Di-Trans,Poly-Cis-Decaprenyl-Diphosphate:Isopentenyl-Diphosphate (EC 2.5.1.31), encoded by cef:CE2182.
- CMP + 2-C-methyl-D-erythritol2-4-cyclodiphosphate -> 2-phospho-4--cytidine5-diphospho-2-C-methyl-D-erythritol in the cytosol. 2-C-methyl-D-erythritol 2,4-cyclodiphosphate synthase (EC 4.6.1.12), encoded by cdx:CDES_12060.
- 2-C-methyl-D-erythritol4-phosphate + NADP <-> NADPH + H+ + 1-deoxy-D-xylulose5-phosphate in the cytosol. 1-Deoxy-D-xylulose-5-phosphate isomeroreductase (EC 1.1.1.267), encoded by ccn:H924_08505.

Subsystem: Terpenoid backbone biosynthesis